Organism: Camelus dromedarius. Proteins placed by automatic annotation (unreviewed entries).

Sub-pathway: AMP from 3',5'-cyclic AMP
Step 1 of 1: 3',5'-cyclic-AMP phosphodiesterase (EC 3.1.4.53). Genes: Cadr_000025616 (A0A5N4CKK4), Cadr_000025365 (A0A5N4CM96), Cadr_000014069 (A0A5N4DBB4)
  3',5'-cyclic AMP + H2O = AMP + H(+) [RHEA:25277]

Not placed at a step:
Other members. Genes: Cadr_000026130 (A0A5N4CE90)

Pathway: 3',5'-cyclic AMP degradation (purine metabolism) in Camelus dromedarius.
